Organism: Punica granatum
Source: MapMan bin assignment (PLAZA 5.0)

Genes assigned to this bin (2):
- PGR004G0209
- PGR119G0688

MapMan bin: Protein translocation > nucleus > nucleocytoplasmic transport > Ran-activating protein (Ran-GAP)
Identifier: 23.5.1.4
Parent bin: Protein translocation > nucleus > nucleocytoplasmic transport
